Pathway: Aminoacyl-tRNA biosynthesis - Owenweeksia hongkongensis
KEGG pathway oho00970
Organism: Owenweeksia hongkongensis (Prokaryotes > Bacteria > Bacteroidota > Owenweeksia)
Projected from a reference pathway through KEGG orthologs, so not all of it need apply to this organism.
Class: Genetic Information Processing > Translation

## Reactions
  L-Tyrosine => L-Tyrosyl-tRNA(Tyr). ATP + L-Tyrosine + tRNA(Tyr) <=> AMP + Diphosphate + L-Tyrosyl-tRNA(Tyr) (R02918, EC 6.1.1.1). Catalysed by tyrosyl-tRNA synthetase: Oweho_1973.
  L-Alanine => L-Alanyl-tRNA. ATP + L-Alanine + tRNA(Ala) <=> AMP + Diphosphate + L-Alanyl-tRNA (R03038, EC 6.1.1.7). Catalysed by alanyl-tRNA synthetase: Oweho_1875.
  L-Arginine => L-Arginyl-tRNA(Arg). ATP + L-Arginine + tRNA(Arg) <=> AMP + Diphosphate + L-Arginyl-tRNA(Arg) (R03646, EC 6.1.1.19). Catalysed by arginyl-tRNA synthetase: Oweho_0708.
  L-Asparagine => L-Asparaginyl-tRNA(Asn). ATP + L-Asparagine + tRNA(Asn) <=> AMP + Diphosphate + L-Asparaginyl-tRNA(Asn) (R03648, EC 6.1.1.22). Catalysed by asparaginyl-tRNA synthetase: Oweho_2204.
  L-Asparaginyl-tRNA(Asn) => L-Aspartyl-tRNA(Asn). L-Asparaginyl-tRNA(Asn) + L-Glutamate + Orthophosphate + ADP <=> L-Aspartyl-tRNA(Asn) + L-Glutamine + ATP + H2O (R04212, EC 6.3.5.6). Catalysed by aspartyl-tRNA(Asn)/glutamyl-tRNA(Gln) amidotransferase subunit A: Oweho_2457; aspartyl-tRNA(Asn)/glutamyl-tRNA(Gln) amidotransferase subunit B: Oweho_3509; aspartyl-tRNA(Asn)/glutamyl-tRNA(Gln) amidotransferase subunit C: Oweho_2182.
  L-Cysteine => L-Cysteinyl-tRNA(Cys). ATP + L-Cysteine + tRNA(Cys) <=> AMP + Diphosphate + L-Cysteinyl-tRNA(Cys) (R03650, EC 6.1.1.16). Catalysed by cysteinyl-tRNA synthetase: Oweho_3131; cysteinyl-tRNA synthetase, unknown class: Oweho_0250.
  Glutaminyl-tRNA => L-Glutamyl-tRNA(Gln). Glutaminyl-tRNA + L-Glutamate + Orthophosphate + ADP <=> L-Glutamyl-tRNA(Gln) + L-Glutamine + ATP + H2O (R03905, EC 6.3.5.7). Catalysed by aspartyl-tRNA(Asn)/glutamyl-tRNA(Gln) amidotransferase subunit A: Oweho_2457; aspartyl-tRNA(Asn)/glutamyl-tRNA(Gln) amidotransferase subunit B: Oweho_3509; aspartyl-tRNA(Asn)/glutamyl-tRNA(Gln) amidotransferase subunit C: Oweho_2182.
  Glycine => Glycyl-tRNA(Gly). ATP + Glycine + tRNA(Gly) <=> AMP + Diphosphate + Glycyl-tRNA(Gly) (R03654, EC 6.1.1.14). Catalysed by glycyl-tRNA synthetase: Oweho_2699.
  L-Histidine => L-Histidyl-tRNA(His). ATP + L-Histidine + tRNA(His) <=> AMP + Diphosphate + L-Histidyl-tRNA(His) (R03655, EC 6.1.1.21). Catalysed by histidyl-tRNA synthetase: Oweho_0848.
  L-Isoleucine => L-Isoleucyl-tRNA(Ile). ATP + L-Isoleucine + tRNA(Ile) <=> AMP + Diphosphate + L-Isoleucyl-tRNA(Ile) (R03656, EC 6.1.1.5). Catalysed by isoleucyl-tRNA synthetase: Oweho_2569.
  L-Leucine => L-Leucyl-tRNA. ATP + L-Leucine + tRNA(Leu) <=> AMP + Diphosphate + L-Leucyl-tRNA (R03657, EC 6.1.1.4). Catalysed by leucyl-tRNA synthetase: Oweho_2745.
  L-Lysine => L-Lysyl-tRNA. ATP + L-Lysine + tRNA(Lys) <=> AMP + Diphosphate + L-Lysyl-tRNA (R03658, EC 6.1.1.6). Catalysed by lysyl-tRNA synthetase, class II: Oweho_2220.
  L-Methionine => L-Methionyl-tRNA. ATP + L-Methionine + tRNA(Met) <=> AMP + Diphosphate + L-Methionyl-tRNA (R03659, EC 6.1.1.10). Catalysed by methionyl-tRNA synthetase: Oweho_2786.
  L-Methionyl-tRNA + 10-Formyltetrahydrofolate <=> Tetrahydrofolate + N-Formylmethionyl-tRNA (R03940, EC 2.1.2.9). Catalysed by methionyl-tRNA formyltransferase: Oweho_0414.
  L-Phenylalanine => L-Phenylalanyl-tRNA(Phe). ATP + L-Phenylalanine + tRNA(Phe) <=> AMP + Diphosphate + L-Phenylalanyl-tRNA(Phe) (R03660, EC 6.1.1.20). Catalysed by phenylalanyl-tRNA synthetase alpha chain: Oweho_2352; phenylalanyl-tRNA synthetase beta chain: Oweho_3010.
  L-Proline => L-Prolyl-tRNA(Pro). ATP + L-Proline + tRNA(Pro) <=> AMP + Diphosphate + L-Prolyl-tRNA(Pro) (R03661, EC 6.1.1.15). Catalysed by prolyl-tRNA synthetase: Oweho_3138.
  L-Serine => L-Seryl-tRNA(Ser). ATP + L-Serine + tRNA(Ser) <=> AMP + Diphosphate + L-Seryl-tRNA(Ser) (R03662, EC 6.1.1.11). Catalysed by seryl-tRNA synthetase: Oweho_1651.
  L-Threonine => L-Threonyl-tRNA(Thr). ATP + L-Threonine + tRNA(Thr) <=> AMP + Diphosphate + L-Threonyl-tRNA(Thr) (R03663, EC 6.1.1.3). Catalysed by threonyl-tRNA synthetase: Oweho_0262.
  L-Tryptophan => L-Tryptophanyl-tRNA(Trp). ATP + L-Tryptophan + tRNA(Trp) <=> AMP + Diphosphate + L-Tryptophanyl-tRNA(Trp) (R03664, EC 6.1.1.2). Catalysed by tryptophanyl-tRNA synthetase: Oweho_2185.
  L-Valine => L-Valyl-tRNA(Val). ATP + L-Valine + tRNA(Val) <=> AMP + Diphosphate + L-Valyl-tRNA(Val) (R03665, EC 6.1.1.9). Catalysed by valyl-tRNA synthetase: Oweho_1036.
  L-Aspartate => L-Aspartyl-tRNA(Asp). tRNA(Asp) + L-Aspartate + ATP <=> L-Aspartyl-tRNA(Asp) + Diphosphate + AMP (R05577, EC 6.1.1.12). Catalysed by aspartyl-tRNA synthetase: Oweho_2103.
  L-Glutamate => L-Glutamyl-tRNA(Glu). tRNA(Glu) + L-Glutamate + ATP <=> L-Glutamyl-tRNA(Glu) + Diphosphate + AMP (R05578, EC 6.1.1.17). Catalysed by glutamyl-tRNA synthetase: Oweho_2340.
  L-Serine => L-Seryl-tRNA(Sec). ATP + L-Serine + tRNA(Sec) <=> AMP + Diphosphate + L-Seryl-tRNA(Sec) (R08218, EC 6.1.1.11). Catalysed by seryl-tRNA synthetase: Oweho_1651.

## Other genes on the map
  Oweho_1252: tRNA-Ala [K14218]
  Oweho_1761: tRNA-Ala [K14218]
  Oweho_2615: tRNA-OTHER [K14218]
  Oweho_2617: tRNA-Ala [K14218]
  Oweho_1309: tRNA-Arg [K14219]
  Oweho_2787: tRNA-Arg [K14219]
  Oweho_2788: tRNA-Arg [K14219]
  Oweho_3409: tRNA-Arg [K14219]
  Oweho_2393: tRNA-Asn [K14220]
  Oweho_3186: tRNA-Asp [K14221]
  Oweho_2337: tRNA-Cys [K14222]
  Oweho_2742: tRNA-Gln [K14223]
  Oweho_3140: tRNA-Glu [K14224]
  Oweho_1480: tRNA-Gly [K14225]
  Oweho_2987: tRNA-Gly [K14225]
  Oweho_1346: tRNA-His [K14226]
  Oweho_1253: tRNA-Ile [K14227]
  Oweho_1762: tRNA-Ile [K14227]
  Oweho_0495: tRNA-Leu [K14228]
  Oweho_2695: tRNA-Leu [K14228]
  Oweho_2904: tRNA-Leu [K14228]
  Oweho_2988: tRNA-Leu [K14228]
  Oweho_0385: tRNA-Lys [K14229]
  Oweho_0496: tRNA-Lys [K14229]
  Oweho_0628: tRNA-Met [K14230]
  Oweho_2071: tRNA-Met [K14230]
  Oweho_2858: tRNA-Met [K14230]
  Oweho_0079: tRNA-Phe [K14231]
  Oweho_0018: tRNA-Pro [K14232]
  Oweho_3505: tRNA-Pro [K14232]
  Oweho_0019: tRNA-Ser [K14233]
  Oweho_1091: tRNA-Ser [K14233]
  Oweho_2027: tRNA-Ser [K14233]
  Oweho_1479: tRNA-Thr [K14234]
  Oweho_1482: tRNA-Thr [K14234]
  Oweho_1477: tRNA-Trp [K14235]
  Oweho_1481: tRNA-Tyr [K14236]
  Oweho_1782: tRNA-Val [K14237]

## Compounds on the reference map, across all species
L-Glutamate; Glycine; L-Alanine; L-Lysine; L-Aspartate; L-Arginine; L-Glutamine; L-Serine; L-Methionine; L-Tryptophan; L-Phenylalanine; L-Tyrosine; L-Cysteine; Tetrahydrofolate; L-Leucine; L-Histidine; L-Proline; L-Asparagine; L-Valine; L-Threonine; 10-Formyltetrahydrofolate; L-Isoleucine; L-Alanyl-tRNA; O-Phospho-L-serine; L-Lysyl-tRNA; L-Leucyl-tRNA; L-Arginyl-tRNA(Arg); Glutaminyl-tRNA; Glycyl-tRNA(Gly); L-Methionyl-tRNA; L-Seryl-tRNA(Ser); L-Valyl-tRNA(Val); L-Prolyl-tRNA(Pro); L-Tyrosyl-tRNA(Tyr); L-Aspartyl-tRNA(Asp); L-Glutamyl-tRNA(Glu); L-Histidyl-tRNA(His); L-Threonyl-tRNA(Thr); L-Cysteinyl-tRNA(Cys); L-Isoleucyl-tRNA(Ile); N-Formylmethionyl-tRNA; L-Asparaginyl-tRNA(Asn); L-Phenylalanyl-tRNA(Phe); L-Tryptophanyl-tRNA(Trp); L-Glutamyl-tRNA(Gln); L-Aspartyl-tRNA(Asn); L-Seryl-tRNA(Sec); L-Selenocysteinyl-tRNA(Sec); L-Pyrrolysine; O-Phosphoseryl-tRNA(Sec); O-Phosphoseryl-tRNA(Cys); L-Pyrrolysyl-tRNA(Pyl)
